One subsystem of EMBL GEMs Aeromonas salmonicida subsp salmonicida A449, a genome-scale metabolic model of Aeromonas salmonicida subsp salmonicida A449: 114 reactions and 52 genes.
The model file names no subsystems; reactions are grouped by the subsystem or pathway that their identifiers have in BiGG, VMH, KEGG or MetaCyc, so a group may be only a fragment of its pathway.

1. 3-oxoacyl-[acyl-carrier-protein] reductase (n-C4:0), EC 1.1.1.100
   Acetoacetyl-ACP + H+ + NADPH <=> (3R)-3-Hydroxyacyl-[acyl-carrier protein] + NADP+  (cytosol)
   Genes: WP_005311499.1 or WP_005314135.1 or WP_005318273.1 or WP_011898669.1

2. 3-hydroxyacyl-[acyl-carrier-protein] dehydratase (n-C4:0), EC 4.2.1.58
   (3R)-3-Hydroxyacyl-[acyl-carrier protein] => But-2-enoyl-[acyl-carrier protein] + H2O  (cytosol)
   Genes: fabZ [WP_005312091_1] or fabA [WP_005315696_1]

3. Enoyl-[acyl-carrier-protein] reductase (NADH) (n-C4:0), EC 2.3.1.-
   But-2-enoyl-[acyl-carrier protein] + H+ + NADH => Butyryl-ACP (n-C4:0ACP) + NAD+  (cytosol)
   Genes: WP_005320539.1

4. 3-oxoacyl-[acyl-carrier-protein] synthase (n-C6:0), EC 2.3.1.86
   Butyryl-ACP (n-C4:0ACP) + H+ + Malonyl-[acyl-carrier protein] => 3-Oxohexanoyl-[acyl-carrier protein] + Acyl carrier protein + CO2  (cytosol)
   Genes: WP_005311501.1 or WP_005311861.1 or WP_005317759.1 or WP_005317769.1 or WP_011898801.1

5. 3-oxoacyl-[acyl-carrier-protein] reductase (n-C6:0), EC 2.3.1.86
   3-Oxohexanoyl-[acyl-carrier protein] + H+ + NADPH <=> (R)-3-Hydroxyhexanoyl-[acyl-carrier protein] + NADP+  (cytosol)
   Genes: WP_005311499.1 or WP_005314135.1 or WP_005318273.1 or WP_011898669.1

6. 3-hydroxyacyl-[acyl-carrier-protein] dehydratase (n-C6:0), EC 4.2.1.59
   (R)-3-Hydroxyhexanoyl-[acyl-carrier protein] => H2O + Trans-Hex-2-enoyl-[acyl-carrier protein]  (cytosol)
   Genes: fabZ [WP_005312091_1] or fabA [WP_005315696_1]

7. Enoyl-[acyl-carrier-protein] reductase (NADH) (n-C6:0), EC 2.3.1.-
   H+ + NADH + Trans-Hex-2-enoyl-[acyl-carrier protein] => Hexanoyl-ACP (n-C6:0ACP) + NAD+  (cytosol)
   Genes: WP_005320539.1

8. 3-oxoacyl-[acyl-carrier-protein] synthase (n-C8:0), EC 2.3.1.86
   H+ + Hexanoyl-ACP (n-C6:0ACP) + Malonyl-[acyl-carrier protein] => 3-Oxooctanoyl-[acyl-carrier protein] + Acyl carrier protein + CO2  (cytosol)
   Genes: WP_005311501.1 or WP_005311861.1 or WP_005317759.1 or WP_005317769.1 or WP_011898801.1

9. 3-oxoacyl-[acyl-carrier-protein] reductase (n-C8:0), EC 2.3.1.86
   3-Oxooctanoyl-[acyl-carrier protein] + H+ + NADPH <=> (R)-3-Hydroxyoctanoyl-[acyl-carrier protein] + NADP+  (cytosol)
   Genes: WP_005311499.1 or WP_005314135.1 or WP_005318273.1 or WP_011898669.1

10. 3-hydroxyacyl-[acyl-carrier-protein] dehydratase (n-C8:0), EC 4.2.1.59
   (R)-3-Hydroxyoctanoyl-[acyl-carrier protein] => H2O + Trans-Oct-2-enoyl-[acyl-carrier protein]  (cytosol)
   Genes: fabZ [WP_005312091_1] or fabA [WP_005315696_1]

11. Enoyl-[acyl-carrier-protein] reductase (NADH) (n-C8:0), EC 2.3.1.-
   H+ + NADH + Trans-Oct-2-enoyl-[acyl-carrier protein] => NAD+ + Octanoyl-ACP (n-C8:0ACP)  (cytosol)
   Genes: WP_005320539.1

12. 3-oxoacyl-[acyl-carrier-protein] synthase (n-C10:0), EC 2.3.1.86
   H+ + Malonyl-[acyl-carrier protein] + Octanoyl-ACP (n-C8:0ACP) => 3-Oxodecanoyl-[acyl-carrier protein] + Acyl carrier protein + CO2  (cytosol)
   Genes: WP_005311501.1 or WP_005311861.1 or WP_005317759.1 or WP_005317769.1 or WP_011898801.1

13. 3-oxoacyl-[acyl-carrier-protein] reductase (n-C10:0), EC 2.3.1.86
   3-Oxodecanoyl-[acyl-carrier protein] + H+ + NADPH <=> (R)-3-Hydroxydecanoyl-[acyl-carrier protein] + NADP+  (cytosol)
   Genes: WP_005311499.1 or WP_005314135.1 or WP_005318273.1 or WP_011898669.1

14. 3-hydroxyacyl-[acyl-carrier-protein] dehydratase (n-C10:0), EC 4.2.1.59
   (R)-3-Hydroxydecanoyl-[acyl-carrier protein] => H2O + Trans-Dec-2-enoyl-[acyl-carrier protein]  (cytosol)
   Genes: fabZ [WP_005312091_1] or fabA [WP_005315696_1]

15. Enoyl-[acyl-carrier-protein] reductase (NADH) (n-C10:0), EC 2.3.1.-
   H+ + NADH + Trans-Dec-2-enoyl-[acyl-carrier protein] => Decanoyl-ACP (n-C10:0ACP) + NAD+  (cytosol)
   Genes: WP_005320539.1

16. 3-oxoacyl-[acyl-carrier-protein] synthase (n-C12:0), EC 2.3.1.86
   Decanoyl-ACP (n-C10:0ACP) + H+ + Malonyl-[acyl-carrier protein] => 3-Oxododecanoyl-[acyl-carrier protein] + Acyl carrier protein + CO2  (cytosol)
   Genes: WP_005311501.1 or WP_005311861.1 or WP_005317759.1 or WP_005317769.1 or WP_011898801.1

17. 3-oxoacyl-[acyl-carrier-protein] reductase (n-C12:0), EC 2.3.1.86
   3-Oxododecanoyl-[acyl-carrier protein] + H+ + NADPH <=> (R)-3-Hydroxydodecanoyl-[acyl-carrier protein] + NADP+  (cytosol)
   Genes: WP_005311499.1 or WP_005314135.1 or WP_005318273.1 or WP_011898669.1

18. 3-hydroxyacyl-[acyl-carrier-protein] dehydratase (n-C12:0), EC 4.2.1.59
   (R)-3-Hydroxydodecanoyl-[acyl-carrier protein] => H2O + Trans-Dodec-2-enoyl-[acyl-carrier protein]  (cytosol)
   Genes: fabZ [WP_005312091_1] or fabA [WP_005315696_1]

19. Enoyl-[acyl-carrier-protein] reductase (NADH) (n-C12:0), EC 2.3.1.-
   H+ + NADH + Trans-Dodec-2-enoyl-[acyl-carrier protein] => Dodecanoyl-ACP (n-C12:0ACP) + NAD+  (cytosol)
   Genes: WP_005320539.1

20. 3-oxoacyl-[acyl-carrier-protein] synthase (n-C14:0), EC 2.3.1.86
   Dodecanoyl-ACP (n-C12:0ACP) + H+ + Malonyl-[acyl-carrier protein] => 3-Oxotetradecanoyl-[acyl-carrier protein] + Acyl carrier protein + CO2  (cytosol)
   Genes: WP_005311501.1 or WP_005311861.1 or WP_005317759.1 or WP_005317769.1 or WP_011898801.1

21. 3-oxoacyl-[acyl-carrier-protein] reductase (n-C14:0), EC 2.3.1.86
   3-Oxotetradecanoyl-[acyl-carrier protein] + H+ + NADPH <=> (R)-3-Hydroxytetradecanoyl-[acyl-carrier protein] + NADP+  (cytosol)
   Genes: WP_005311499.1 or WP_005314135.1 or WP_005318273.1 or WP_011898669.1

22. 3-hydroxyacyl-[acyl-carrier-protein] dehydratase (n-C14:0), EC 4.2.1.59
   (R)-3-Hydroxytetradecanoyl-[acyl-carrier protein] => H2O + Trans-Tetradec-2-enoyl-[acyl-carrier protein]  (cytosol)
   Genes: fabZ [WP_005312091_1] or fabA [WP_005315696_1]

23. Enoyl-[acyl-carrier-protein] reductase (NADH) (n-C14:0), EC 2.3.1.-
   H+ + NADH + Trans-Tetradec-2-enoyl-[acyl-carrier protein] => Myristoyl-ACP (n-C14:0ACP) + NAD+  (cytosol)
   Genes: WP_005320539.1

24. 3-oxoacyl-[acyl-carrier-protein] synthase (n-C16:0), EC 2.3.1.86
   H+ + Malonyl-[acyl-carrier protein] + Myristoyl-ACP (n-C14:0ACP) => 3-Oxohexadecanoyl-[acyl-carrier protein] + Acyl carrier protein + CO2  (cytosol)
   Genes: WP_005311501.1 or WP_005311861.1 or WP_005317759.1 or WP_005317769.1 or WP_011898801.1

25. 3-oxoacyl-[acyl-carrier-protein] reductase (n-C16:0), EC 2.3.1.86
   3-Oxohexadecanoyl-[acyl-carrier protein] + H+ + NADPH <=> R-3-hydroxypalmitoyl-[acyl-carrier protein] + NADP+  (cytosol)
   Genes: WP_005311499.1 or WP_005314135.1 or WP_005318273.1 or WP_011898669.1

26. 3-hydroxyacyl-[acyl-carrier-protein] dehydratase (n-C16:0), EC 4.2.1.59
   R-3-hydroxypalmitoyl-[acyl-carrier protein] => H2O + Trans-Hexadec-2-enoyl-[acyl-carrier protein]  (cytosol)
   Genes: fabZ [WP_005312091_1] or fabA [WP_005315696_1]

27. Enoyl-[acyl-carrier-protein] reductase (NADH) (n-C16:0), EC 1.3.1.9
   H+ + NADH + Trans-Hexadec-2-enoyl-[acyl-carrier protein] => NAD+ + Palmitoyl-ACP (n-C16:0ACP)  (cytosol)
   Genes: WP_005320539.1

28. 3-oxoacyl-[acyl-carrier-protein] synthase (n-C18:0), EC 2.3.1.41
   H+ + Malonyl-[acyl-carrier protein] + Palmitoyl-ACP (n-C16:0ACP) => 3-Oxooctadecanoyl-[acyl-carrier protein] + Acyl carrier protein + CO2  (cytosol)
   Genes: WP_005311501.1 or WP_005311861.1 or WP_005317759.1 or WP_005317769.1 or WP_011898801.1

29. 3-oxoacyl-[acyl-carrier-protein] reductase (n-C18:0), EC 1.1.1.100
   3-Oxooctadecanoyl-[acyl-carrier protein] + H+ + NADPH <=> (R)-3-Hydroxyoctadecanoyl-[acyl-carrier protein] + NADP+  (cytosol)
   Genes: WP_005311499.1 or WP_005314135.1 or WP_005318273.1 or WP_011898669.1

30. 3-hydroxyacyl-[acyl-carrier-protein] dehydratase (n-C18:0), EC 4.2.1.61
   (R)-3-Hydroxyoctadecanoyl-[acyl-carrier protein] => H2O + Trans-octadec-2-enoyl-[acyl-carrier protein]  (cytosol)
   Genes: fabZ [WP_005312091_1] or fabA [WP_005315696_1]

31. Enoyl-[acyl-carrier-protein] reductase (NADH) (n-C18:0), EC 1.3.1.9
   H+ + NADH + Trans-octadec-2-enoyl-[acyl-carrier protein] => NAD+ + Octadecanoyl-ACP (n-C18:0ACP)  (cytosol)
   Genes: WP_005320539.1

32. Acyl-[acyl-carrier-protein] synthetase (n-C14:0), EC 6.2.1.20
   Acyl carrier protein + ATP + Tetradecanoate (n-C14:0) => AMP + Myristoyl-ACP (n-C14:0ACP) + Diphosphate  (cytosol)
   Genes: WP_005309957.1 or WP_005317244.1

33. Fatty-acyl-ACP hydrolase, EC 3.1.2.14
   H2O + Myristoyl-ACP (n-C14:0ACP) => Acyl carrier protein + H+ + Tetradecanoate (n-C14:0)  (cytosol)
   Genes: WP_005310129.1

34. Acyl-[acyl-carrier-protein] synthetase  (n-C14:1), EC 6.2.1.20
   Acyl carrier protein + ATP + Tetradecenoate (n-C14:1) => AMP + Diphosphate + Cis-tetradec-7-enoyl-[acyl-carrier protein] (n-C14:1)  (cytosol)
   Genes: WP_005309957.1 or WP_005317244.1

35. 3-oxoacyl-[acyl-carrier-protein] synthase (n-C16:1), EC 2.3.1.41
   H+ + Malonyl-[acyl-carrier protein] + Cis-tetradec-7-enoyl-[acyl-carrier protein] (n-C14:1) => 3-oxo-cis-palm-9-eoyl-[acyl-carrier protein] + Acyl carrier protein + CO2  (cytosol)
   Genes: WP_005311861.1 or WP_005317759.1 or WP_005317769.1 or WP_011898801.1

36. 3-oxoacyl-[acyl-carrier-protein] reductase (n-C16:1), EC 1.1.1.100
   3-oxo-cis-palm-9-eoyl-[acyl-carrier protein] + H+ + NADPH => (R)-3-hydroxy-cis-palm-9-eoyl-[acyl-carrier protein] + NADP+  (cytosol)
   Genes: WP_005311499.1 or WP_005314135.1 or WP_005318273.1 or WP_011898669.1

37. 3-hydroxyacyl-[acyl-carrier-protein] dehydratase (n-C16:1), EC 4.2.1.61
   (R)-3-hydroxy-cis-palm-9-eoyl-[acyl-carrier protein] => H2O + Trans-3-cis-9-palmitoleoyl-[acyl-carrier protein]  (cytosol)
   Genes: fabZ [WP_005312091_1] or fabA [WP_005315696_1]

38. Enoyl-[acyl-carrier-protein] reductase (NADH) (n-C16:1), EC 1.3.1.9
   H+ + NADH + Trans-3-cis-9-palmitoleoyl-[acyl-carrier protein] => Cis-hexadec-9-enoyl-[acyl-carrier protein] (n-C16:1) + NAD+  (cytosol)
   Genes: WP_005320539.1

39. 3-oxoacyl-[acyl-carrier-protein] synthase (n-C18:1), EC 2.3.1.179
   H+ + Cis-hexadec-9-enoyl-[acyl-carrier protein] (n-C16:1) + Malonyl-[acyl-carrier protein] => 3-oxo-cis-vacc-11-enoyl-[acyl-carrier protein] + Acyl carrier protein + CO2  (cytosol)
   Genes: WP_005311501.1 or WP_005311861.1 or WP_005317759.1 or WP_005317769.1 or WP_011898801.1

40. 3-oxoacyl-[acyl-carrier-protein] reductase (n-C18:1), EC 1.1.1.100
   3-oxo-cis-vacc-11-enoyl-[acyl-carrier protein] + H+ + NADPH => (R)-3-hydroxy-cis-vacc-11-enoyl-[acyl-carrier protein] + NADP+  (cytosol)
   Genes: WP_005311499.1 or WP_005314135.1 or WP_005318273.1 or WP_011898669.1

41. 3-hydroxyacyl-[acyl-carrier-protein] dehydratase (n-C18:1), EC 4.2.1.61
   (R)-3-hydroxy-cis-vacc-11-enoyl-[acyl-carrier protein] => H2O + Trans-3-cis-11-vacceoyl-[acyl-carrier protein]  (cytosol)
   Genes: fabZ [WP_005312091_1] or fabA [WP_005315696_1]

42. Enoyl-[acyl-carrier-protein] reductase (NADH) (n-C18:1), EC 1.3.1.9
   H+ + NADH + Trans-3-cis-11-vacceoyl-[acyl-carrier protein] => NAD+ + Cis-octadec-11-enoyl-[acyl-carrier protein] (n-C18:1)  (cytosol)
   Genes: WP_005320539.1

43. Acyl-[acyl-carrier-protein] synthetase  (n-C16:0), EC 6.2.1.20
   Acyl carrier protein + ATP + Hexadecanoate (n-C16:0) => AMP + Palmitoyl-ACP (n-C16:0ACP) + Diphosphate  (cytosol)
   Genes: WP_005309957.1 or WP_005317244.1

44. Fatty-acyl-ACP hydrolase, EC 3.1.2.14
   H2O + Palmitoyl-ACP (n-C16:0ACP) => Acyl carrier protein + H+ + Hexadecanoate (n-C16:0)  (cytosol)
   Genes: WP_005310129.1

45. Acyl-[acyl-carrier-protein] synthetase  (n-C16:1)
   Acyl carrier protein + ATP + Hexadecenoate (n-C16:1) => AMP + Cis-hexadec-9-enoyl-[acyl-carrier protein] (n-C16:1) + Diphosphate  (cytosol)
   Genes: WP_005309957.1 or WP_005317244.1

46. Fatty-acyl-ACP hydrolase, EC 3.1.2.14
   H2O + Cis-hexadec-9-enoyl-[acyl-carrier protein] (n-C16:1) => Acyl carrier protein + H+ + Hexadecenoate (n-C16:1)  (cytosol)
   Genes: WP_005310129.1

47. Acyl-[acyl-carrier-protein] synthetase  (n-C18:1)
   Acyl carrier protein + ATP + Octadecenoate (n-C18:1) => AMP + Cis-octadec-11-enoyl-[acyl-carrier protein] (n-C18:1) + Diphosphate  (cytosol)
   Genes: WP_005309957.1 or WP_005317244.1

48. Acyl-[acyl-carrier-protein] synthetase  (n-C18:0), EC 6.2.1.20
   Acyl carrier protein + ATP + Octadecanoate (n-C18:0) => AMP + Octadecanoyl-ACP (n-C18:0ACP) + Diphosphate  (cytosol)
   Genes: WP_005309957.1 or WP_005317244.1

49. Acyl-[acyl-carrier-protein] synthetase  (n-C12:0), EC 6.2.1.
   Acyl carrier protein + ATP + Dodecanoate (n-C12:0) => AMP + Dodecanoyl-ACP (n-C12:0ACP) + Diphosphate  (cytosol)
   Genes: WP_005309957.1 or WP_005317244.1

50. Fatty-acyl-ACP hydrolase, EC 3.1.2.21
   Dodecanoyl-ACP (n-C12:0ACP) + H2O => Acyl carrier protein + Dodecanoate (n-C12:0) + H+  (cytosol)
   Genes: WP_005310129.1

51. Acyl-[acyl-carrier-protein] synthetase  (n-C10:0), EC 6.2.1.20
   Acyl carrier protein + ATP + Decanoate (n-C10:0) => AMP + Decanoyl-ACP (n-C10:0ACP) + Diphosphate  (cytosol)
   Genes: WP_005309957.1 or WP_005317244.1

52. Fatty-acyl-ACP hydrolase, EC 3.1.2.21
   Decanoyl-ACP (n-C10:0ACP) + H2O => Acyl carrier protein + Decanoate (n-C10:0) + H+  (cytosol)
   Genes: WP_005310129.1

53. Acyl-[acyl-carrier-protein] synthetase  (n-C8:0), EC 6.2.1.
   Acyl carrier protein + ATP + Octanoate (n-C8:0) => AMP + Octanoyl-ACP (n-C8:0ACP) + Diphosphate  (cytosol)
   Genes: WP_005309957.1 or WP_005317244.1

54. Fatty-acyl-ACP hydrolase, EC 3.1.2.21
   H2O + Octanoyl-ACP (n-C8:0ACP) => Acyl carrier protein + H+ + Octanoate (n-C8:0)  (cytosol)
   Genes: WP_005310129.1

55. Fatty-acyl-ACP hydrolase, EC 3.1.2.14
   H2O + Cis-tetradec-7-enoyl-[acyl-carrier protein] (n-C14:1) => Acyl carrier protein + H+ + Tetradecenoate (n-C14:1)  (cytosol)
   Genes: WP_005310129.1

56. Trans-2-decenoyl-ACP isomerase
   Trans-Dec-2-enoyl-[acyl-carrier protein] <=> Cis-dec-3-enoyl-[acyl-carrier protein] (n-C10:1)  (cytosol)
   Genes: fabA [WP_005315696_1]

57. 3-oxoacyl-[acyl-carrier-protein] synthase (n-C12:1), EC 2.3.1.41
   Cis-dec-3-enoyl-[acyl-carrier protein] (n-C10:1) + H+ + Malonyl-[acyl-carrier protein] => 3-oxo-cis-dodec-5-enoyl-[acyl-carrier protein] + Acyl carrier protein + CO2  (cytosol)
   Genes: WP_005311861.1 or WP_005317759.1 or WP_005317769.1 or WP_011898801.1

58. 3-oxoacyl-[acyl-carrier-protein] reductase (n-C12:1), EC 1.1.1.100
   3-oxo-cis-dodec-5-enoyl-[acyl-carrier protein] + H+ + NADPH => (R)-3-hydroxy-cis-dodec-5-enoyl-[acyl-carrier protein] + NADP+  (cytosol)
   Genes: WP_005311499.1 or WP_005314135.1 or WP_005318273.1 or WP_011898669.1

59. 3-hydroxyacyl-[acyl-carrier-protein] dehydratase (n-C12:1), EC 4.2.1.61
   (R)-3-hydroxy-cis-dodec-5-enoyl-[acyl-carrier protein] => H2O + Trans-3-cis-5-dodecenoyl-[acyl-carrier protein]  (cytosol)
   Genes: fabZ [WP_005312091_1] or fabA [WP_005315696_1]

60. Enoyl-[acyl-carrier-protein] reductase (NADH) (n-C12:1), EC 1.3.1.9
   H+ + NADH + Trans-3-cis-5-dodecenoyl-[acyl-carrier protein] => Cis-dodec-5-enoyl-[acyl-carrier protein] (n-C12:1) + NAD+  (cytosol)
   Genes: WP_005320539.1

61. 3-oxoacyl-[acyl-carrier-protein] synthase (n-C14:1), EC 2.3.1.41
   Cis-dodec-5-enoyl-[acyl-carrier protein] (n-C12:1) + H+ + Malonyl-[acyl-carrier protein] => 3-oxo-cis-myristol-7-eoyl-[acyl-carrier protein] + Acyl carrier protein + CO2  (cytosol)
   Genes: WP_005311861.1 or WP_005317759.1 or WP_005317769.1 or WP_011898801.1

62. 3-oxoacyl-[acyl-carrier-protein] reductase (n-C14:1), EC 1.1.1.100
   3-oxo-cis-myristol-7-eoyl-[acyl-carrier protein] + H+ + NADPH => (R)-3-hydroxy-cis-myristol-7-eoyl-[acyl-carrier protein] + NADP+  (cytosol)
   Genes: WP_005311499.1 or WP_005314135.1 or WP_005318273.1 or WP_011898669.1

63. 3-hydroxyacyl-[acyl-carrier-protein] dehydratase (n-C14:1), EC 4.2.1.61
   (R)-3-hydroxy-cis-myristol-7-eoyl-[acyl-carrier protein] => H2O + Trans-3-cis-7-myristoleoyl-[acyl-carrier protein]  (cytosol)
   Genes: fabZ [WP_005312091_1] or fabA [WP_005315696_1]

64. Enoyl-[acyl-carrier-protein] reductase (NADH) (n-C14:1), EC 1.3.1.9
   H+ + NADH + Trans-3-cis-7-myristoleoyl-[acyl-carrier protein] => NAD+ + Cis-tetradec-7-enoyl-[acyl-carrier protein] (n-C14:1)  (cytosol)
   Genes: WP_005320539.1

65. D-alanine-D-alanine ligase (reversible), EC 6.3.2.4
   2 D-Alanine + ATP <=> ADP + D-Alanyl-D-alanine + H+ + Phosphate  (cytosol)
   Genes: WP_005311087.1

66. UDP-N-acetylmuramoyl-L-alanyl-D-glutamyl-meso-2,6-diaminopimeloyl-D-alanyl-D-alanine synthetase, EC 6.3.2.10
   D-Alanyl-D-alanine + ATP + UDP-N-acetylmuramoyl-L-alanyl-D-gamma-glutamyl-meso-2,6-diaminopimelate => ADP + H+ + Phosphate + UDP-N-acetylmuramoyl-L-alanyl-D-glutamyl-meso-2,6-diaminopimeloyl-D-alanyl-D-alanine  (cytosol)
   Genes: WP_005314198.1

67. Phospho-N-acetylmuramoyl-pentapeptide-transferase (meso-2,6-diaminopimelate), EC 2.7.8.13
   Undecaprenyl phosphate + UDP-N-acetylmuramoyl-L-alanyl-D-glutamyl-meso-2,6-diaminopimeloyl-D-alanyl-D-alanine => Undecaprenyl-diphospho-N-acetylmuramoyl-L-alanyl-D-glutamyl-meso-2,6-diaminopimeloyl-D-alanyl-D-alanine + UMP  (cytosol)
   Genes: mraY [WP_005314196_1]

68. UDP-N-acetylglucosamine-N-acetylmuramyl-(pentapeptide)pyrophosphoryl-undecaprenol N-acetylglucosamine transferase, EC 2.4.1.227
   UDP-N-acetyl-D-glucosamine + Undecaprenyl-diphospho-N-acetylmuramoyl-L-alanyl-D-glutamyl-meso-2,6-diaminopimeloyl-D-alanyl-D-alanine => H+ + Undecaprenyl-diphospho-N-acetylmuramoyl-(N-acetylglucosamine)-L-ala-D-glu-meso-2,6-diaminopimeloyl-D-ala-D-ala + UDP  (cytosol)
   Genes: WP_005314188.1

69. Ethanolamine ammonia-lyase, EC 4.3.1.7
   Ethanolamine => Acetaldehyde + Ammonium  (cytosol)
   Genes: WP_005317675.1 and WP_005317679.1

70. Fatty-acid-CoA ligase (decanoate transport via vectoral Co-A coupling)
   ATP [cytosol] + CoA [cytosol] + Decanoate (n-C10:0) [periplasm] + H+ [periplasm] => AMP [cytosol] + Decanoyl-CoA (n-C10:0CoA) [cytosol] + H+ [cytosol] + Diphosphate [cytosol]
   Genes: WP_005311363.1 or WP_005311404.1 or WP_005311684.1 or WP_005317244.1

71. Fatty-acid-CoA thioesterase (decanoate), EC 3.1.2.2
   Decanoyl-CoA (n-C10:0CoA) + H2O => CoA + Decanoate (n-C10:0) + H+  (cytosol)
   Genes: tesB [WP_005319118_1]

72. Fatty-acid-CoA ligase (dodecanoate transport via vectoral Co-A coupling)
   ATP [cytosol] + CoA [cytosol] + Dodecanoate (n-C12:0) [periplasm] + H+ [periplasm] => AMP [cytosol] + Dodecanoyl-CoA (n-C12:0CoA) [cytosol] + H+ [cytosol] + Diphosphate [cytosol]
   Genes: WP_005311363.1 or WP_005311404.1 or WP_005311684.1 or WP_005317244.1

73. Fatty-acid-CoA thioesterase (dodecanoate), EC 3.1.2.2
   Dodecanoyl-CoA (n-C12:0CoA) + H2O => CoA + Dodecanoate (n-C12:0) + H+  (cytosol)
   Genes: tesB [WP_005319118_1]

74. Fatty-acid-CoA ligase (tetradecanoate transport via vectoral Co-A coupling)
   ATP [cytosol] + CoA [cytosol] + H+ [periplasm] + Tetradecanoate (n-C14:0) [periplasm] => AMP [cytosol] + H+ [cytosol] + Diphosphate [cytosol] + Tetradecanoyl-CoA (n-C14:0CoA) [cytosol]
   Genes: WP_005311363.1 or WP_005311404.1 or WP_005311684.1 or WP_005317244.1

75. Fatty-acid-CoA thioesterase (tetradecanoate), EC 3.1.2.2
   H2O + Tetradecanoyl-CoA (n-C14:0CoA) => CoA + H+ + Tetradecanoate (n-C14:0)  (cytosol)
   Genes: WP_005310019.1 or tesB [WP_005319118_1]

76. Fatty-acid-CoA ligase (tetradecenoate transport via vectoral Co-A coupling)
   ATP [cytosol] + CoA [cytosol] + H+ [periplasm] + Tetradecenoate (n-C14:1) [periplasm] => AMP [cytosol] + H+ [cytosol] + Diphosphate [cytosol] + Tetradecenoyl-CoA (n-C14:1CoA) [cytosol]
   Genes: WP_005311363.1 or WP_005311404.1 or WP_005311684.1 or WP_005317244.1

77. Fatty-acid-CoA thioesterase (tetradecenoate)
   H2O + Tetradecenoyl-CoA (n-C14:1CoA) => CoA + H+ + Tetradecenoate (n-C14:1)  (cytosol)
   Genes: tesB [WP_005319118_1]

78. Fatty-acid-CoA ligase (hexadecanoate transport via vectoral Co-A coupling)
   ATP [cytosol] + CoA [cytosol] + H+ [periplasm] + Hexadecanoate (n-C16:0) [periplasm] => AMP [cytosol] + H+ [cytosol] + Palmitoyl-CoA (n-C16:0CoA) [cytosol] + Diphosphate [cytosol]
   Genes: WP_005311363.1 or WP_005311404.1 or WP_005311684.1 or WP_005317244.1

79. Fatty-acid-CoA thioesterase (hexadecanoate), EC 3.1.2.22
   H2O + Palmitoyl-CoA (n-C16:0CoA) => CoA + H+ + Hexadecanoate (n-C16:0)  (cytosol)
   Genes: WP_005310019.1 or tesB [WP_005319118_1]

80. Fatty-acid-CoA ligase (hexadecenoate transport via vectoral Co-A coupling)
   ATP [cytosol] + CoA [cytosol] + H+ [periplasm] + Hexadecenoate (n-C16:1) [periplasm] => AMP [cytosol] + H+ [cytosol] + Hexadecenoyl-CoA (n-C16:1CoA) [cytosol] + Diphosphate [cytosol]
   Genes: WP_005311363.1 or WP_005311404.1 or WP_005311684.1 or WP_005317244.1

81. Fatty-acid-CoA thioesterase (hexadecenoate)
   H2O + Hexadecenoyl-CoA (n-C16:1CoA) => CoA + H+ + Hexadecenoate (n-C16:1)  (cytosol)
   Genes: WP_005310019.1 or tesB [WP_005319118_1]

82. Fatty-acid-CoA ligase (octadecanoate transport via vectoral Co-A coupling)
   ATP [cytosol] + CoA [cytosol] + H+ [periplasm] + Octadecanoate (n-C18:0) [periplasm] => AMP [cytosol] + H+ [cytosol] + Diphosphate [cytosol] + Stearoyl-CoA (n-C18:0CoA) [cytosol]
   Genes: WP_005311363.1 or WP_005311404.1 or WP_005311684.1 or WP_005317244.1

83. Fatty-acid-CoA thioesterase (octadecanoate), EC 3.1.2.2
   H2O + Stearoyl-CoA (n-C18:0CoA) => CoA + H+ + Octadecanoate (n-C18:0)  (cytosol)
   Genes: tesB [WP_005319118_1]

84. Fatty-acid-CoA ligase (octadecenoate transport via vectoral Co-A coupling)
   ATP [cytosol] + CoA [cytosol] + H+ [periplasm] + Octadecenoate (n-C18:1) [periplasm] => AMP [cytosol] + H+ [cytosol] + Octadecenoyl-CoA (n-C18:1CoA) [cytosol] + Diphosphate [cytosol]
   Genes: WP_005311363.1 or WP_005311404.1 or WP_005311684.1 or WP_005317244.1

85. Fatty-acid-CoA thioesterase (octadecenoate)
   H2O + Octadecenoyl-CoA (n-C18:1CoA) => CoA + H+ + Octadecenoate (n-C18:1)  (cytosol)
   Genes: tesB [WP_005319118_1]

86. Fatty-acid-CoA ligase (hexanoate transport via vectoral Co-A coupling)
   ATP [cytosol] + CoA [cytosol] + H+ [periplasm] + Hexanoate (n-C6:0) [periplasm] => AMP [cytosol] + H+ [cytosol] + Hexanoyl-CoA (n-C6:0CoA) [cytosol] + Diphosphate [cytosol]
   Genes: WP_005311363.1 or WP_005311404.1 or WP_005311684.1 or WP_005317244.1

87. Fatty-acid-CoA thioesterase (hexanoate)
   H2O + Hexanoyl-CoA (n-C6:0CoA) => CoA + H+ + Hexanoate (n-C6:0)  (cytosol)
   Genes: tesB [WP_005319118_1]

88. Fatty-acid-CoA ligase (octanoate transport via vectoral Co-A coupling)
   ATP [cytosol] + CoA [cytosol] + H+ [periplasm] + Octanoate (n-C8:0) [periplasm] => AMP [cytosol] + H+ [cytosol] + Octanoyl-CoA (n-C8:0CoA) [cytosol] + Diphosphate [cytosol]
   Genes: WP_005311363.1 or WP_005311404.1 or WP_005311684.1 or WP_005317244.1

89. Fatty-acid-CoA thioesterase (octanoate)
   H2O + Octanoyl-CoA (n-C8:0CoA) => CoA + H+ + Octanoate (n-C8:0)  (cytosol)
   Genes: tesB [WP_005319118_1]

90. Glucosamine-1-phosphate N-acetyltransferase, EC 2.3.1.157
   Acetyl-CoA + D-Glucosamine 1-phosphate => N-Acetyl-D-glucosamine 1-phosphate + CoA + H+  (cytosol)
   Genes: WP_005319632.1

91. UDP-N-acetylglucosamine diphosphorylase, EC 2.7.7.23
   N-Acetyl-D-glucosamine 1-phosphate + H+ + UTP => Diphosphate + UDP-N-acetyl-D-glucosamine  (cytosol)
   Genes: WP_005319632.1

92. UDP-N-acetylglucosamine 1-carboxyvinyltransferase, EC 2.5.1.7
   Phosphoenolpyruvate + UDP-N-acetyl-D-glucosamine => Phosphate + UDP-N-acetyl-3-O-(1-carboxyvinyl)-D-glucosamine  (cytosol)
   Genes: WP_005314435.1

93. UDP-N-acetylenolpyruvoylglucosamine reductase, EC 1.3.1.98
   H+ + NADPH + UDP-N-acetyl-3-O-(1-carboxyvinyl)-D-glucosamine => NADP+ + UDP-N-acetylmuramate  (cytosol)
   Genes: WP_005318532.1

94. UDP-N-acetylmuramoyl-L-alanine synthetase, EC 6.3.2.8
   L-Alanine + ATP + UDP-N-acetylmuramate => ADP + H+ + Phosphate + UDP-N-acetylmuramoyl-L-alanine  (cytosol)
   Genes: WP_005314186.1

95. UDP-N-acetylmuramoyl-L-alanyl-D-glutamate synthetase, EC 6.3.2.9
   ATP + D-Glutamate + UDP-N-acetylmuramoyl-L-alanine => ADP + H+ + Phosphate + UDP-N-acetylmuramoyl-L-alanyl-D-glutamate  (cytosol)
   Genes: WP_005314194.1

96. UDP-N-acetylmuramoyl-L-alanyl-D-glutamyl-meso-2,6-diaminopimelate synthetase, EC 6.3.2.13
   Meso-2,6-Diaminoheptanedioate + ATP + UDP-N-acetylmuramoyl-L-alanyl-D-glutamate => ADP + H+ + Phosphate + UDP-N-acetylmuramoyl-L-alanyl-D-gamma-glutamyl-meso-2,6-diaminopimelate  (cytosol)
   Genes: WP_005314200.1

97. Glucose-1-phosphate thymidylyltransferase, EC 2.7.7.24
   DTTP + D-Glucose 1-phosphate + H+ => DTDPglucose + Diphosphate  (cytosol)
   Genes: WP_005319086.1 or WP_011898525.1

98. DTDPglucose 4,6-dehydratase, EC 4.2.1.46
   DTDPglucose => DTDP-4-dehydro-6-deoxy-D-glucose + H2O  (cytosol)
   Genes: WP_005312388.1 or WP_005318304.1 or WP_005319091.1 or WP_011898533.1

99. DTDP-4-dehydrorhamnose 3,5-epimerase, EC 5.1.3.13
   DTDP-4-dehydro-6-deoxy-D-glucose => DTDP-4-dehydro-6-deoxy-L-mannose  (cytosol)
   Genes: WP_005319084.1

100. DTDP-4-dehydrorhamnose reductase, EC 1.1.1.133
   DTDP-4-dehydro-6-deoxy-L-mannose + H+ + NADPH => DTDP-L-rhamnose + NADP+  (cytosol)
   Genes: WP_005319088.1

101. UTP-glucose-1-phosphate uridylyltransferase (irreversible), EC 2.7.7.9
   D-Glucose 1-phosphate + H+ + UTP => Diphosphate + UDPglucose  (cytosol)
   Genes: galU [WP_005318075_1]

102. UDPglucose 6-dehydrogenase, EC 1.1.1.22
   H2O + 2 NAD+ + UDPglucose => 3 H+ + 2 NADH + UDP-D-glucuronate  (cytosol)
   Genes: WP_005311784.1

103. Glutamine-fructose-6-phosphate transaminase, EC 2.6.1.16
   D-Fructose 6-phosphate + L-Glutamine => D-Glucosamine 6-phosphate + L-Glutamate  (cytosol)
   Genes: glmS [WP_011899256_1]

104. Phosphoglucosamine mutase, EC 5.4.2.10
   D-Glucosamine 1-phosphate <=> D-Glucosamine 6-phosphate  (cytosol)
   Genes: WP_005309713.1 or glmM [WP_005317535_1]

105. Glutamate racemase, EC 5.1.1.3
   D-Glutamate <=> L-Glutamate  (cytosol)
   Genes: WP_005321651.1

106. Myo-inositol 1-phosphatase, EC 3.1.3.25
   H2O + 1D-myo-Inositol 1-phosphate => Myo-Inositol + Phosphate  (cytosol)
   Genes: WP_085941480.1

107. Phospholipase A (phosphatidylglycerol)
   H2O + 0.02 Phosphatidylglycerol (Ecoli) => H+ + 0.36 Hexadecanoate (n-C16:0) + 0.07 Hexadecenoate (n-C16:1) + 0.5 Octadecenoate (n-C18:1) + 0.02 Tetradecanoate (n-C14:0) + 0.05 Tetradecenoate (n-C14:1) + 0.02 Acyl-glycerophosphoglycerol (E.coli)  (cytosol)

108. Lysophospholipase L (acyl-glycerophosphoglycerol)
   H2O + 0.02 Acyl-glycerophosphoglycerol (E.coli) => Glycerophosphoglycerol + H+ + 0.36 Hexadecanoate (n-C16:0) + 0.07 Hexadecenoate (n-C16:1) + 0.5 Octadecenoate (n-C18:1) + 0.02 Tetradecanoate (n-C14:0) + 0.05 Tetradecenoate (n-C14:1)  (cytosol)
   Genes: WP_005319476.1

109. Phosphlipase A (phosphatidylethanolamine)
   H2O + 0.02 Phosphatidylethanolamine (ecoli) => H+ + 0.36 Hexadecanoate (n-C16:0) + 0.07 Hexadecenoate (n-C16:1) + 0.5 Octadecenoate (n-C18:1) + 0.02 Tetradecanoate (n-C14:0) + 0.05 Tetradecenoate (n-C14:1) + 0.02 Acyl-glycerophosphoethanolamine (E.coli)  (cytosol)

110. Lysophospholipase L (acyl-glycerophosphoethanolamine)
   H2O + 0.02 Acyl-glycerophosphoethanolamine (E.coli) => Sn-Glycero-3-phosphoethanolamine + H+ + 0.36 Hexadecanoate (n-C16:0) + 0.07 Hexadecenoate (n-C16:1) + 0.5 Octadecenoate (n-C18:1) + 0.02 Tetradecanoate (n-C14:0) + 0.05 Tetradecenoate (n-C14:1)  (cytosol)
   Genes: WP_005319476.1

111. Undecaprenyl-diphosphatase
   H2O + Undecaprenyl diphosphate => H+ + Phosphate + Undecaprenyl phosphate  (cytosol)
   Genes: WP_005310560.1 or WP_005318402.1

112. Undecaprenyl phosphate 4-amino-4-deoxy L-arabinose synthase
   Undecaprenyl phosphate + Uridine 5''-diphospho-{beta}-4-deoxy-4-amino-L-arabinose => Undecaprenyl phosphate-4-amino-4-deoxy-L-arabinose + UDP  (cytosol)
   Genes: WP_005311780.1

113. GDP-mannose phyrophosphatase, EC 3.6.1.21
   GDP-D-mannose + H2O => GMP + 2 H+ + D-Mannose 1-phosphate  (cytosol)

114. Mannose-1-phosphate guanylyltransferase (GDP), EC 2.7.7.22
   GDP + H+ + D-Mannose 1-phosphate => GDP-D-mannose + Phosphate  (cytosol)
   Genes: WP_005311711.1

Genes: fabZ, fabA, WP_005311499.1, WP_005314135.1, WP_005318273.1, WP_011898669.1, WP_005311501.1, WP_005311861.1, WP_005317759.1, WP_005317769.1, WP_011898801.1, WP_005309957.1, WP_005317244.1, WP_005311087.1, WP_005320539.1, WP_005317675.1, WP_005317679.1, WP_005310129.1, tesB, WP_005310019.1, WP_005311363.1, WP_005311404.1, WP_005311684.1, WP_005319632.1, WP_005319086.1, WP_011898525.1, galU, glmS, WP_005321651.1, WP_005319476.1, WP_005311711.1, WP_085941480.1, mraY, WP_005309713.1, glmM, WP_005319084.1, WP_005319088.1, WP_005312388.1, WP_005318304.1, WP_005319091.1, WP_011898533.1, WP_005314200.1, WP_005314435.1, WP_005314188.1, WP_005314194.1, WP_005314186.1, WP_005318532.1, WP_005310560.1, WP_005318402.1, WP_005311784.1, WP_005314198.1, WP_005311780.1

Subsystem: Cell Envelope Biosynthesis